Organism: Utricularia gibba
Source: MapMan bin assignment (PLAZA 5.0)

Regulatory (2):
unitig_26.g9670, unitig_749.g13428

MapMan bin: Protein biosynthesis > organelle machinery > mitochondrial ribosome > mitochondrial ribosome-associated proteins
Identifier: 17.7.1.3
Parent bin: Protein biosynthesis > organelle machinery > mitochondrial ribosome
Child terms with annotated genes: Protein biosynthesis > organelle machinery > mitochondrial ribosome > mitochondrial ribosome-associated proteins > regulatory protein (PNM1) (2)
